# DNA replication - Chryseobacterium gallinarum
KEGG pathway cgn03030
Organism: Chryseobacterium gallinarum (Prokaryotes > Bacteria > Bacteroidota > Chryseobacterium)
Derived from the reference map by orthology, which does not show that the pathway is active here.
Class: Genetic Information Processing > Replication and repair

[Genes]
* OK18_03030: DNA polymerase III subunit epsilon [K02342; EC 2.7.7.7]
* OK18_06935: DNA polymerase III subunit epsilon [K02342; EC 2.7.7.7]
* OK18_18785: DNA polymerase III subunit epsilon [K02342; EC 2.7.7.7]
* OK18_00455: DNA polymerase III subunit alpha [K02337; EC 2.7.7.7]
* OK18_03960: DNA polymerase III subunit alpha [K02337; EC 2.7.7.7]
* OK18_14145: DNA polymerase III subunit alpha [K02337; EC 2.7.7.7]
* OK18_16505: DNA polymerase III subunits gamma and tau [K02343; EC 2.7.7.7]
* OK18_01170: DNA polymerase III subunit delta' [K02341; EC 2.7.7.7]
* OK18_15835: DNA polymerase III subunit delta [K02340; EC 2.7.7.7]
* OK18_20225: DNA polymerase III subunit beta [K02338; EC 2.7.7.7]
* OK18_09330: DNA helicase [K02314; EC 5.6.2.3]
* OK18_13885: DNA primase [K02316; EC 2.7.7.101]
* OK18_03870: single-stranded DNA-binding protein [K03111]
* OK18_18925: single-stranded DNA-binding protein [K03111]
* OK18_09325: ribonuclease HI [K03469; EC 3.1.26.4]
* OK18_04535: ribonuclease HII [K03470; EC 3.1.26.4]
* OK18_12785: DNA polymerase I [K02335; EC 2.7.7.7]
* OK18_12900: DNA ligase [K01972; EC 6.5.1.2]
